One subsystem of EMBL GEMs Desulfovibrio frigidus DSM 17176, a genome-scale metabolic model of Desulfovibrio frigidus DSM 17176: 4 reactions and 5 genes.
The model file names no subsystems; reactions are grouped by the subsystem or pathway that their identifiers have in BiGG, VMH, KEGG or MetaCyc, so a group may be only a fragment of its pathway.

- L-2-Amino-3-oxobutanoate + Coenzyme A => Acetyl-CoA + Glycine in the cytosol. Glycine C acetyltransferase  irreversible (EC 2.3.1.37), encoded by WP_031479977.1.
- L-Homoserine + Nicotinamide adenine dinucleotide <=> L-Aspartate 4-semialdehyde + H+ + Nicotinamide adenine dinucleotide - reduced in the cytosol. HSDx (EC 1.1.1.3), encoded by WP_031479055.1.
- L-Allo-threonine => Acetaldehyde + Glycine in the cytosol. L-allo-Threonine Aldolase (EC 4.1.2.5), encoded by WP_031479264.1 or WP_031479896.1.
- L-Threonine => Acetaldehyde + Glycine in the cytosol. Threonine aldolase (EC 4.1.2.5), encoded by WP_031479264.1 or WP_031479896.1 or WP_031480841.1.

Genes: WP_031479977.1, WP_031479055.1, WP_031479264.1, WP_031479896.1, WP_031480841.1

Subsystem: Glycine, serine, alanine, and threonine metabolism